Transferases: transferring one-carbon groups (EC 2.1) in the metabolic network rhea_THET8 of Thermus thermophilus (strain ATCC 27634 / DSM 579 / HB8)

- site-specific DNA-methyltransferase (adenine-specific): a 2'-deoxyadenosine in DNA + S-adenosyl-L-methionine <=> an N(6)-methyl-2'-deoxyadenosine in DNA + S-adenosyl-L-homocysteine [generic compartment 1]. Genes: TTH_RS08015. EC 2.1.1.72
- methylenetetrahydrofolate--tRNA-(uracil(54)-C(5))-methyltransferase [NAD(P)H-oxidizing]: 5-methyluridine(54) in tRNA + (6S)-5,6,7,8-tetrahydrofolate + NAD(+) <=> uridine(54) in tRNA + NADH + (6R)-5,10-methylene-5,6,7,8-tetrahydrofolate [generic compartment 1]. Genes: trmFO. EC 2.1.1.74
- aminomethyltransferase: N(6)-[(R)-dihydrolipoyl]-L-lysyl-[protein] + (6R)-5,10-methylene-5,6,7,8-tetrahydrofolate + NH4(+) <=> N(6)-[(R)-S(8)-aminomethyldihydrolipoyl]-L-lysyl-[protein] + (6S)-5,6,7,8-tetrahydrofolate [generic compartment 1]. Genes: gcvT. EC 2.1.2.10
- 16S rRNA (adenine(1518)-N(6)/adenine(1519)-N(6))-dimethyltransferase: adenosine(1518)/adenosine(1519) in 16S rRNA + 4 S-adenosyl-L-methionine <=> N(6)-dimethyladenosine(1518)/N(6)-dimethyladenosine(1519) in 16S rRNA + 4 S-adenosyl-L-homocysteine [generic compartment 1]. Genes: rsmA. EC 2.1.1.182
- tRNA (guanosine(18)-2'-O)-methyltransferase: guanosine(18) in tRNA + S-adenosyl-L-methionine <=> 2'-O-methylguanosine(18) in tRNA + S-adenosyl-L-homocysteine [generic compartment 1]. Genes: trmH. EC 2.1.1.34
- methionyl-tRNA formyltransferase: N-formyl-L-methionyl-tRNA(fMet) + (6S)-5,6,7,8-tetrahydrofolate <=> L-methionyl-tRNA(fMet) + (6R)-10-formyltetrahydrofolate [generic compartment 1]. Genes: fmt. EC 2.1.2.9
- tRNA (guanine(37)-N(1))-methyltransferase: guanosine(37) in tRNA + S-adenosyl-L-methionine <=> N(1)-methylguanosine(37) in tRNA + S-adenosyl-L-homocysteine [generic compartment 1]. Genes: trmD. EC 2.1.1.228
- tRNA (guanine(46)-N(7))-methyltransferase: N(7)-methylguanosine(46) in tRNA + S-adenosyl-L-homocysteine <=> guanosine(46) in tRNA + S-adenosyl-L-methionine [generic compartment 1]. Genes: trmB. EC 2.1.1.33
- 16S rRNA (guanine(527)-N(7))-methyltransferase: guanosine(527) in 16S rRNA + S-adenosyl-L-methionine <=> N(7)-methylguanosine(527) in 16S rRNA + S-adenosyl-L-homocysteine [generic compartment 1]. Genes: rsmG. EC 2.1.1.170
- 16S rRNA (cytosine(967)-C(5))-methyltransferase: 5-methylcytidine(967) in 16S rRNA + S-adenosyl-L-homocysteine <=> cytidine(967) in 16S rRNA + S-adenosyl-L-methionine [generic compartment 1]. Genes: TTH_RS04395. EC 2.1.1.176
- 23S rRNA (pseudouridine(1915)-N(3))-methyltransferase: pseudouridine(1915) in 23S rRNA + S-adenosyl-L-methionine <=> N(3)-methylpseudouridine(1915) in 23S rRNA + S-adenosyl-L-homocysteine [generic compartment 1]. Genes: TTH_RS01185. EC 2.1.1.177
- 16S rRNA (cytosine(1407)-C(5))-methyltransferase: cytidine(1407) in 16S rRNA + S-adenosyl-L-methionine <=> 5-methylcytidine(1407) in 16S rRNA + S-adenosyl-L-homocysteine [generic compartment 1]. Genes: rsmF. EC 2.1.1.178
- 23S rRNA (cytosine(1962)-C(5))-methyltransferase: cytidine(1962) in 23S rRNA + S-adenosyl-L-methionine <=> 5-methylcytidine(1962) in 23S rRNA + S-adenosyl-L-homocysteine [generic compartment 1]. Genes: TTH_RS06490. EC 2.1.1.191
- 23S rRNA (adenine(2503)-C(2))-methyltransferase: 2 oxidized [2Fe-2S]-[ferredoxin] + 2-methyladenosine(2503) in 23S rRNA + S-adenosyl-L-homocysteine + 5'-deoxyadenosine + L-methionine <=> 2 reduced [2Fe-2S]-[ferredoxin] + adenosine(2503) in 23S rRNA + 2 S-adenosyl-L-methionine [generic compartment 1]. Genes: rlmN. EC 2.1.1.192
- 16S rRNA (cytosine(1402)-N(4))-methyltransferase: cytidine(1402) in 16S rRNA + S-adenosyl-L-methionine <=> N(4)-methylcytidine(1402) in 16S rRNA + S-adenosyl-L-homocysteine [generic compartment 1]. Genes: rsmH. EC 2.1.1.199
- tRNA (adenine(58)-N(1))-methyltransferase: adenosine(58) in tRNA + S-adenosyl-L-methionine <=> N(1)-methyladenosine(58) in tRNA + S-adenosyl-L-homocysteine [generic compartment 1]. Genes: trmI. EC 2.1.1.220
- 23S rRNA (adenine(2503)-C(2))-methyltransferase: 2 oxidized [2Fe-2S]-[ferredoxin] + 2-methyladenosine(37) in tRNA + S-adenosyl-L-homocysteine + 5'-deoxyadenosine + L-methionine <=> 2 reduced [2Fe-2S]-[ferredoxin] + adenosine(37) in tRNA + 2 S-adenosyl-L-methionine [generic compartment 1]. Genes: rlmN. EC 2.1.1.192
- acetyl-CoA carboxytransferase: N(6)-biotinyl-L-lysyl-[protein] + malonyl-CoA <=> N(6)-carboxybiotinyl-L-lysyl-[protein] + acetyl-CoA [generic compartment 1]. Genes: TTH_RS08960 or accD. EC 2.1.3.15
- methylenetetrahydrofolate--tRNA-(uracil(54)-C(5))-methyltransferase [NAD(P)H-oxidizing]: 5-methyluridine(54) in tRNA + (6S)-5,6,7,8-tetrahydrofolate + NADP(+) <=> uridine(54) in tRNA + (6R)-5,10-methylene-5,6,7,8-tetrahydrofolate + NADPH [generic compartment 1]. Genes: trmFO. EC 2.1.1.74
- glycine hydroxymethyltransferase: (6S)-5,6,7,8-tetrahydrofolate + L-serine <=> (6R)-5,10-methylene-5,6,7,8-tetrahydrofolate + glycine + H2O [generic compartment 1]. Genes: glyA. EC 2.1.2.1
- 3-methyl-2-oxobutanoate hydroxymethyltransferase: (6S)-5,6,7,8-tetrahydrofolate + 2-dehydropantoate <=> (6R)-5,10-methylene-5,6,7,8-tetrahydrofolate + 3-methyl-2-oxobutanoate + H2O [generic compartment 1]. Genes: panB. EC 2.1.2.11
- thymidylate synthase (FAD): (6S)-5,6,7,8-tetrahydrofolate + NADP(+) + dTMP <=> (6R)-5,10-methylene-5,6,7,8-tetrahydrofolate + NADPH + H(+) + dUMP [generic compartment 1]. Genes: thyX. EC 2.1.1.148
- aspartate carbamoyltransferase: L-aspartate + carbamoyl phosphate <=> N-carbamoyl-L-aspartate + H(+) + phosphate [generic compartment 1]. Genes: TTH_RS04055. EC 2.1.3.2
